Pathway: Xylene degradation - Hyphomicrobium denitrificans ATCC 51888
KEGG pathway hdn00622
Organism: Hyphomicrobium denitrificans ATCC 51888 (Prokaryotes > Bacteria > Alphaproteobacteria > Hyphomicrobium)
Projected from a reference pathway through KEGG orthologs, so not all of it need apply to this organism.
Class: Metabolism > Xenobiotics biodegradation and metabolism

Reactions
4-Methylcatechol => 2-Hydroxy-5-methyl-cis,cis-muconic semialdehyde. 4-Methylcatechol + Oxygen <=> 2-Hydroxy-5-methyl-cis,cis-muconic semialdehyde (R05295, EC 1.13.11.2). Catalysed by catechol 2,3-dioxygenase: Hden_1713.
2,3-Dihydroxytoluene => 2-Hydroxy-6-keto-2,4-heptadienoate. 2,3-Dihydroxytoluene + Oxygen <=> 2-Hydroxy-6-keto-2,4-heptadienoate (R04089, EC 1.13.11.2). Catalysed by catechol 2,3-dioxygenase: Hden_1713.
